D-Amino acid metabolism - Borrelia crocidurae
KEGG pathway bcw00470
Organism: Borrelia crocidurae (Prokaryotes > Bacteria > Spirochaetota > Borrelia)
Derived from the reference map by orthology, which does not show that the pathway is active here.
Class: Metabolism > Metabolism of other amino acids

## Reactions
* L-Alanine <=> D-Alanine (R00401, EC 5.1.1.1). Catalysed by alanine racemase: Q7M_160.
* D-Alanine => D-Alanyl-D-alanine. ATP + 2 D-Alanine <=> ADP + Orthophosphate + D-Alanyl-D-alanine (R01150, EC 6.3.2.4). Catalysed by D-alanine-D-alanine ligase: Q7M_200.
* D-Glutamate => UDP-N-acetylmuramoyl-L-alanyl-D-glutamate. ATP + UDP-N-acetylmuramoyl-L-alanine + D-Glutamate <=> ADP + Orthophosphate + UDP-N-acetylmuramoyl-L-alanyl-D-glutamate (R02783, EC 6.3.2.9). Catalysed by UDP-N-acetylmuramoylalanine--D-glutamate ligase: Q7M_593.
* L-Glutamate <=> D-Glutamate (R00260, EC 5.1.1.3). Catalysed by glutamate racemase: Q7M_106.
